# Penicillin and cephalosporin biosynthesis - Sphingomonas melonis
KEGG pathway smy00311
Organism: Sphingomonas melonis (Prokaryotes > Bacteria > Alphaproteobacteria > Sphingomonas)
The steps and any description are KEGG's general ones. This genome's genes are matched to them by orthology.
Class: Metabolism > Biosynthesis of other secondary metabolites

## Reactions
- Penicillin => 6-Aminopenicillanate. Penicillin + H2O <=> Carboxylate + 6-Aminopenicillanate (R02170, EC 3.5.1.11). Catalysed by penicillin G amidase: BJP26_08235, BJP26_08245.
- Penicillin => Penicilloic acid. Penicillin + H2O <=> Penicilloic acid (R06363, EC 3.5.2.6). Catalysed by beta-lactamase class A: BJP26_02025.
